External stimuli response > symbiont > lipid biosynthesis
Digitaria exilis, MapMan bin assignment (PLAZA 5.0)

Identifier: 26.10.3
Parent bin: External stimuli response > symbiont
Child terms with annotated genes: External stimuli response > symbiont > lipid biosynthesis > palmitoyl-ACP thioesterase (FatM) (1); External stimuli response > symbiont > lipid biosynthesis > glycerol-3-phosphate acyl transferase (RAM2) (1)

External stimuli response > symbiont > lipid biosynthesis > palmitoyl-ACP thioesterase (FatM) (1):
Dexi5A01G0016230

External stimuli response > symbiont > lipid biosynthesis > glycerol-3-phosphate acyl transferase (RAM2) (1):
Dexi9B01G0009280
